Organism: Thermoflavifilum aggregans. Proteins placed by automatic annotation (unreviewed entries).

Sub-pathway: glycine from L-threonine
Step 2 of 2: glycine C-acetyltransferase (EC 2.3.1.29). Genes: kbl (BXY57_0296, A0A2M9CS50)
  glycine + acetyl-CoA = (2S)-2-amino-3-oxobutanoate + CoA [RHEA:20736]

Pathway: L-threonine degradation via oxydo-reductase pathway (amino-acid degradation) in Thermoflavifilum aggregans.
